A KEGG organism pathway
Organism: Intestinibaculum porci (Prokaryotes > Bacteria > other Bacillota > Intestinibaculum)
Genes are placed on KEGG's reference pathway by orthology. The organism may not use every step.
Only part of this genome's gene assignments is listed here.

## Genes
- SG0102_22850: N-acetylmuramoyl-L-alanine amidase [K01448; EC 3.5.1.28]
- SG0102_23730: hypothetical protein [K01448; EC 3.5.1.28]
- SG0102_24790: hypothetical protein [K01448; EC 3.5.1.28]
- SG0102_13810: protease [K04771; EC 3.4.21.107]

This pathway is Cationic antimicrobial peptide (CAMP) resistance - Intestinibaculum porci.
KEGG pathway ebm01503
Class: Human Diseases > Drug resistance: antimicrobial

Cationic antimicrobial peptides (CAMPs) play an important role in host defense against microbial infection and are key components of the innate immune response. These are found among all classes of life ranging from prokaryotes to humans. In addition to the natural peptides, thousands of synthetic variants have been produced. CAMPs weaken the integrity of the bacterial inner and outer membranes and subsequently kill bacterial cells. On the other hand, bacteria have developed a number of mechanisms against CAMPs. These resistance mechanisms include decreased affinity to CAMPs by substitution of anionic cell surface constituents with cationic molecules; biosynthesis and crosslinking of cell envelope components; external trapping mechanisms that bind or neutralize the CAMPs by direct secretion of proteins, or the release of CAMPs binding molecules from the host cell surface; membrane efflux pumps; and production of peptidases.
